Metabolic network rhea_RAT of Rattus norvegicus (Rat): one group of reactions.

- isopentenyl-diphosphate Delta-isomerase: dimethylallyl diphosphate <=> isopentenyl diphosphate [generic compartment 1]. Genes: Idi1
- prostaglandin-I synthase: prostaglandin I2 <=> prostaglandin H2 [generic compartment 1]. Genes: Ptgis
- thromboxane-A synthase: thromboxane A2 <=> prostaglandin H2 [generic compartment 1]. Genes: Tbxas1
- steroid Delta-isomerase: progesterone <=> pregn-5-ene-3,20-dione [generic compartment 1]. Genes: Hsd3b1 or Gsta1
- Delta(3)-Delta(2)-enoyl-CoA isomerase: (2E)-octenoyl-CoA <=> (3Z)-octenoyl-CoA [generic compartment 1]. Genes: Eci1 or Eci2
- oxaloacetate tautomerase: enol-oxaloacetate <=> oxaloacetate [generic compartment 1]. Genes: Fahd2a or Fahd1
- Delta(3)-Delta(2)-enoyl-CoA isomerase: (2E)-hexenoyl-CoA <=> (3Z)-hexenoyl-CoA [generic compartment 1]. Genes: Ehhadh or Eci1
- Delta(3)-Delta(2)-enoyl-CoA isomerase: (2E)-octenoyl-CoA <=> (3E)-octenoyl-CoA [generic compartment 1]. Genes: Eci2
- Delta(3)-Delta(2)-enoyl-CoA isomerase: (3E,5Z)-octadienoyl-CoA <=> (2E,5Z)-octadienoyl-CoA [generic compartment 1]. Genes: Ehhadh
- (3Z)-decenoyl-CoA <=> (2E)-decenoyl-CoA [generic compartment 1]. Genes: Eci1
- prostaglandin-D synthase: prostaglandin D2 <=> prostaglandin H2 [generic compartment 1]. Genes: Hpgds or Ptgds
- prostaglandin-E synthase: prostaglandin E2 <=> prostaglandin H2 [generic compartment 1]. Genes: Ptges or Ptges3
- steroid Delta-isomerase: a 3-oxo-Delta(5)-steroid <=> a 3-oxo-Delta(4)-steroid [generic compartment 1]. Genes: Hsd3b1 or Hsd3b3 or Hsd3b2
- cholestenol Delta-isomerase: 5alpha-cholesta-7,24-dien-3beta-ol <=> zymosterol [generic compartment 1]. Genes: Ebp
- Delta(3)-Delta(2)-enoyl-CoA isomerase: (2E)-tetradecenoyl-CoA <=> (3E)-tetradecenoyl-CoA [generic compartment 1]. Genes: Eci2
- Delta(3)-Delta(2)-enoyl-CoA isomerase: (3E)-decenoyl-CoA <=> (2E)-decenoyl-CoA [generic compartment 1]. Genes: Ehhadh
- Delta(3)-Delta(2)-enoyl-CoA isomerase: (2E,5Z)-tetradecadienoyl-CoA <=> (3E,5Z)-tetradecadienoyl-CoA [generic compartment 1]. Genes: Ehhadh
- Delta(3)-Delta(2)-enoyl-CoA isomerase: a 4-saturated (2E)-enoyl-CoA <=> a (3Z)-enoyl-CoA [generic compartment 1]. Genes: Ehhadh or Eci1 or Eci2
- thromboxane-A synthase: malonaldehyde + (12S)-hydroxy-(5Z,8E,10E)-heptadecatrienoate <=> prostaglandin H2 [generic compartment 1]. Genes: Tbxas1
- prostaglandin-E synthase: prostaglandin G2 <=> (15S)-15-hydroperoxy-prostaglandin E2 [generic compartment 1]. Genes: Ptges
- S-methyl-5-thioribose-1-phosphate isomerase: 5-(methylsulfanyl)-alpha-D-ribose 1-phosphate <=> 5-(methylsulfanyl)-D-ribulose 1-phosphate [generic compartment 1]. Genes: Mri1
- (2E)-hexenoyl-CoA <=> (3E)-hexenoyl-CoA [generic compartment 1]. Genes: Echs1 or Ehhadh
- Delta(3)-Delta(2)-enoyl-CoA isomerase: (3Z)-dodecenoyl-CoA <=> (2E)-dodecenoyl-CoA [generic compartment 1]. Genes: Eci1
- Delta(3)-Delta(2)-enoyl-CoA isomerase: a 4-saturated (2E)-enoyl-CoA <=> a (3E)-enoyl-CoA [generic compartment 1]. Genes: Echs1 or Ehhadh or Eci1 or Eci2
- phenylpyruvate tautomerase: enol-phenylpyruvate <=> 3-phenylpyruvate [generic compartment 1]. Genes: Mif
- glucose-6-phosphate isomerase: alpha-D-glucose 6-phosphate <=> beta-D-fructose 6-phosphate [generic compartment 1]. Genes: Gpi
- triose-phosphate isomerase: D-glyceraldehyde 3-phosphate <=> dihydroxyacetone phosphate [generic compartment 1]. Genes: Tpi1
- L-dopachrome isomerase: L-dopachrome <=> 5,6-dihydroxyindole-2-carboxylate [generic compartment 1]. Genes: Mif
- lutein isomerase: (3R,3'S)-zeaxanthin <=> lutein [generic compartment 1]. Genes: Rpe65
- mannose-6-phosphate isomerase: beta-D-fructose 6-phosphate <=> alpha-D-mannose 6-phosphate [generic compartment 1]. Genes: Mpi
- cholestenol Delta-isomerase: 5alpha-cholest-8-en-3beta-ol <=> lathosterol [generic compartment 1]. Genes: Ebp

Group: Isomerases: intramolecular oxidoreductases (EC 5.3)
